Nitrogen metabolism - Sorex araneus (European shrew)
KEGG pathway sara00910
Organism: Sorex araneus (European shrew) (Eukaryotes > Animals > Mammals > Eulipotyphla)
Projected from a reference pathway through KEGG orthologs, so not all of it need apply to this organism.
Class: Metabolism > Energy metabolism

Reactions
* Ammonia => Carbamoyl phosphate. 2 ATP + Ammonia + CO2 + H2O <=> 2 ADP + Orthophosphate + Carbamoyl phosphate (R00149, EC 6.3.4.16). Catalysed by carbamoyl-phosphate synthase (ammonia): CPS1 (101556847).
* Ammonia => L-Glutamine. ATP + L-Glutamate + Ammonia <=> ADP + Orthophosphate + L-Glutamine (R00253, EC 6.3.1.2). Catalysed by glutamine synthetase: GLUL (101549482).
* L-Glutamate <=> Ammonia. L-Glutamate + NAD+ + H2O <=> 2-Oxoglutarate + Ammonia + NADH + H+ (R00243, EC 1.4.1.3). Catalysed by glutamate dehydrogenase (NAD(P)+): GLUD1 (101558690).
* L-Glutamate <=> Ammonia. L-Glutamate + NADP+ + H2O <=> 2-Oxoglutarate + Ammonia + NADPH + H+ (R00248, EC 1.4.1.3). Catalysed by glutamate dehydrogenase (NAD(P)+): GLUD1.
* CO2 => HCO3-. HCO3- + H+ <=> CO2 + H2O (R10092, EC 4.2.1.1). Catalysed by carbonic anhydrase: CA5A (101541917), CA14 (101541995), 101542578, CA9 (101542891), CA12 (101543056), CA8 (101545377), CA6 (101548570), CA3 (101549697), CA5B (101552556), CA1 (101559107), CA7 (101559188), CA13 (101559375); carbonic anhydrase: 101543801; carbonic anhydrase 2: 101555359, CA2 (101558840); carbonic anhydrase 4: CA4 (101550763).
